Organism: Porphyromonas levii. Proteins placed by automatic annotation (unreviewed entries).

Sub-pathway: L-ornithine and urea from L-arginine
Step 1 of 1: arginase (EC 3.5.3.1). Genes: E4P47_08225 (A0A4Y8WN33)
  L-arginine + H2O = urea + L-ornithine [RHEA:20569]

Pathway: urea cycle (nitrogen metabolism) in Porphyromonas levii.
